Organism: Allobosea vaviloviae. Proteins placed by automatic annotation (unreviewed entries).

Sub-pathway: sn-glycerol 3-phosphate from glycerol
Step 1 of 1: glycerol kinase (EC 2.7.1.30). Genes: glpK (AE618_22120, A0A0N1N190), glpK (BHK69_21845, A0A1D7U5R7)
  glycerol + ATP = sn-glycerol 3-phosphate + ADP + H(+) [RHEA:21644]

Pathway: glycerol degradation via glycerol kinase pathway (polyol metabolism) in Allobosea vaviloviae.
